Pathway: alpha-Linolenic acid metabolism - Bacillus shivajii
KEGG pathway bshi00592
Organism: Bacillus shivajii (Prokaryotes > Bacteria > Bacilli > Bacillus)
Genes are placed on KEGG's reference pathway by orthology. The organism may not use every step.
Only part of this genome's gene assignments is listed here.
Class: Metabolism > Lipid metabolism

Reactions
* 3-Oxo-OPC8-CoA => OPC6-CoA. OPC6-CoA + Acetyl-CoA <=> CoA + 3-Oxo-OPC8-CoA (R07891, EC 2.3.1.16). Catalysed by acetyl-CoA acyltransferase: LGQ02_17445, LGQ02_20440.
* 3-Oxo-OPC6-CoA => OPC4-CoA. OPC4-CoA + Acetyl-CoA <=> CoA + 3-Oxo-OPC6-CoA (R07895, EC 2.3.1.16). Catalysed by acetyl-CoA acyltransferase: LGQ02_17445, LGQ02_20440.
* 3-Oxo-OPC4-CoA => (+)-7-Isojasmonic acid CoA. (+)-7-Isojasmonic acid CoA + Acetyl-CoA <=> CoA + 3-Oxo-OPC4-CoA (R07899, EC 2.3.1.16). Catalysed by acetyl-CoA acyltransferase: LGQ02_17445, LGQ02_20440.
